Pathway: Biosynthesis of various plant secondary metabolites - Candidatus Promineifilum breve
KEGG pathway pbf00999
Organism: Candidatus Promineifilum breve (Prokaryotes > Bacteria > Chloroflexota > Promineifilum)
The steps and any description are KEGG's general ones. This genome's genes are matched to them by orthology.
Class: Metabolism > Biosynthesis of other secondary metabolites

Reactions
  L-Methionine => S-Adenosyl-L-methionine. Orthophosphate + Diphosphate + S-Adenosyl-L-methionine <=> ATP + L-Methionine + H2O (R00177, EC 2.5.1.6). Catalysed by S-adenosylmethionine synthetase: metK (CFX0092_A0361).
  cis-beta-D-Glucosyl-2-hydroxycinnamate => cis-2-Hydroxycinnamate. cis-beta-D-Glucosyl-2-hydroxycinnamate + H2O <=> cis-2-Hydroxycinnamate + D-Glucose (R04998, EC 3.2.1.21). Catalysed by beta-glucosidase: bglX (CFX0092_A1015), CFX0092_B0832, bglB (CFX0092_A1648); beta-glucosidase: bglA (CFX0092_A0790), bglA (CFX0092_B0329), CFX0092_A3318.
  3-Dehydroshikimate => 3,5-Dehydroshikimate. 3-Dehydroshikimate + NADP+ <=> 3,5-Dehydroshikimate + NADPH + H+ (R12885, EC 1.1.1.25). Catalysed by shikimate dehydrogenase: aroE (CFX0092_A2769).
